Medtr6g074860 targets
Medicago truncatula, PlantRegMap

Method: promoter scan with the factor's binding motif, no further support

Genes with the motif in their promoter (316):
Medtr3g461540, Medtr3g047400, Medtr0069s0040, Medtr7g108950, Medtr3g114950, Medtr4g069700, Medtr4g056020, Medtr8g040010, Medtr0040s0110, Medtr7g106440, Medtr8g037325, Medtr5g074360, Medtr3g095980, Medtr5g026130, Medtr1g027670, Medtr3g106160, Medtr3g053700, Medtr3g435530, Medtr7g077380, Medtr2g079590, Medtr7g094220, Medtr8g042540, Medtr3g111190, Medtr4g023030, Medtr2g437680,
Medtr7g081180, Medtr1g071130, Medtr5g096520, Medtr2g090075, Medtr5g096030, Medtr8g036660, Medtr4g104680, Medtr8g010030, Medtr3g085240, Medtr1g022070, Medtr2g020930, Medtr1g027810, Medtr7g017560, Medtr6g088705, Medtr6g015173, Medtr7g076885, Medtr2g034040, Medtr5g005120, Medtr2g062840, Medtr8g101500, Medtr7g110090, Medtr5g040060, Medtr3g463730, Medtr3g055690, Medtr8g012600,
Medtr1g069255, Medtr6g038540, Medtr1498s0010, Medtr5g038110, Medtr8g093040, Medtr7g106200, Medtr3g030355, Medtr4g122800, Medtr3g007330, Medtr6g079670, Medtr8g105580, Medtr7g091300, Medtr6g071980, Medtr3g037230, Medtr2g005870, Medtr4g112680, Medtr2g045410, Medtr6g006060, Medtr4g096920, Medtr5g006660, Medtr4g131840, Medtr2g016640, Medtr6g088710, Medtr8g094790, Medtr4g112035,
Medtr7g029090, Medtr5g015810, Medtr1g022225, Medtr7g088930, Medtr6g079660, Medtr4g127610, Medtr8g075350, Medtr3g048110, Medtr8g005265, Medtr5g012450, Medtr0011s0280, Medtr8g085690, Medtr5g019430, Medtr1g059970, Medtr5g018340, Medtr1g115145, Medtr1g080460, Medtr8g011155, Medtr6g018560, Medtr7g114417, Medtr3g093900, Medtr3g051640, Medtr2g097200, Medtr2g105390, Medtr4g109560,
Medtr7g052160, Medtr2g090370, Medtr5g059190, Medtr8g031350, Medtr7g092820, Medtr7g079160, Medtr3g084360, Medtr7g061850, Medtr5g025890, Medtr8g031290, Medtr1g021320, Medtr3g082725, Medtr0623s0010, Medtr4g010590, Medtr4g115930, Medtr4g105570, Medtr7g014920, Medtr4g032260, Medtr6g069520, Medtr7g018590, Medtr1g097270, Medtr2g084410, Medtr1g086210, Medtr1g105865, Medtr5g005040,
Medtr7g094570, Medtr6g086635, Medtr0969s0030, Medtr0011s0260, Medtr5g038150, Medtr3g087800, Medtr2g014510, Medtr7g083000, Medtr1g031780, Medtr8g024550, Medtr6g083160, Medtr8g083280, Medtr5g081600, Medtr4g117880, Medtr1g016310, Medtr6g082830, Medtr4g117500, Medtr3g448790, Medtr4g094555, Medtr5g004970, Medtr5g023810, Medtr4g451555, Medtr2g028440, Medtr8g078470, Medtr0644s0030,
Medtr1g061870, Medtr8g036195, Medtr5g066050, Medtr6g075850, Medtr4g060720, Medtr1g043350, Medtr7g105520, Medtr5g037310, Medtr0076s0050, Medtr7g098720, Medtr5g042410, Medtr1g063120, Medtr8g092530, Medtr4g098920, Medtr4g099230, Medtr8g464730, Medtr2g101730, Medtr4g085820, Medtr5g086250, Medtr5g034370, Medtr3g090850, Medtr1g044125, Medtr5g038740, Medtr4g088660, Medtr7g105010,
Medtr8g088190, Medtr3g079780, Medtr8g101930, Medtr4g126340, Medtr2g022560, Medtr4g019910, Medtr5g074370, Medtr6g025270, Medtr1g081420, Medtr6g083780, Medtr8g009200, Medtr4g101920, Medtr2g023400, Medtr1g084660, Medtr3g053390, Medtr3g060970, Medtr0666s0020, Medtr2g024110, Medtr5g082590, Medtr5g009800, Medtr1g103180, Medtr5g091570, Medtr1g066530, Medtr4g045663, Medtr4g036815,
Medtr5g007400, Medtr3g055900, Medtr3g084430, Medtr3g101300, Medtr6g081940, Medtr3g098290, Medtr8g077440, Medtr5g069055, Medtr7g009395, Medtr7g116965, Medtr6g007095, Medtr1g014610, Medtr4g010940, Medtr4g123600, Medtr2g094720, Medtr8g106840, Medtr5g042420, Medtr2g010760, Medtr2g021820, Medtr1g083510, Medtr4g060050, Medtr1g023920, Medtr4g036525, Medtr8g101920, Medtr7g051350,
Medtr7g118010, Medtr3g012470, Medtr4g081130, Medtr3g452170, Medtr8g027040, Medtr8g080260, Medtr6g024150, Medtr2g073470, Medtr7g116960, Medtr1g104630, Medtr1g110750, Medtr7g045370, Medtr8g093050, Medtr3g085380, Medtr7g069480, Medtr5g021290, Medtr1g069260, Medtr8g076620, Medtr0662s0010, Medtr4g094595, Medtr4g079190, Medtr3g050030, Medtr7g085660, Medtr2g438530, Medtr2g104120,
Medtr4g011480, Medtr2g090270, Medtr2g007810, Medtr8g036200, Medtr5g007570, Medtr4g017530, Medtr0065s0150, Medtr7g088950, Medtr7g080575, Medtr6g072495, Medtr1g030380, Medtr5g061340, Medtr1g015890, Medtr2g041160, Medtr7g014250, Medtr8g031960, Medtr8g032340, Medtr3g463480, Medtr2g089070, Medtr3g107550, Medtr6g043250, Medtr3g052770, Medtr6g038530, Medtr1g014210, Medtr7g084170,
Medtr3g080010, Medtr5g006480, Medtr2g024100, Medtr2g105080, Medtr1539s0010, Medtr8g077430, Medtr1g032850, Medtr1g041575, Medtr4g107210, Medtr3g079650, Medtr3g046650, Medtr3g100390, Medtr2g090265, Medtr3g007580, Medtr3g095660, Medtr5g031860, Medtr8g062720, Medtr1g032600, Medtr3g008020, Medtr8g104300, Medtr1g081790, Medtr3g098160, Medtr7g114100, Medtr7g055730, Medtr7g013520,
Medtr2g102030, Medtr1g094670, Medtr3g452180, Medtr3g049440, Medtr7g091350, Medtr2g093020, Medtr1g067600, Medtr6g018570, Medtr2g093730, Medtr4g046037, Medtr3g092810, Medtr6g036483, Medtr6g074480, Medtr4g084940, Medtr7g084160, Medtr0945s0020
